L-histidine biosynthesis in Calocera viscosa TUFC12733

Class: Amino-acid biosynthesis. Proteins placed by automatic annotation (unreviewed entries).

Sub-pathway: L-histidine from 5-phospho-alpha-D-ribose 1-diphosphate
Step 1 of 9: ATP phosphoribosyltransferase (EC 2.4.2.17). Genes: CALVIDRAFT_548132 (A0A167RWF0)
  1-(5-phospho-beta-D-ribosyl)-ATP + diphosphate = 5-phospho-alpha-D-ribose 1-diphosphate + ATP [RHEA:18473]
Step 3 of 9: phosphoribosyl-AMP cyclohydrolase (EC 3.5.4.19); phosphoribosyl-ATP diphosphatase (EC 3.6.1.31); histidinol dehydrogenase (EC 1.1.1.23). Genes: CALVIDRAFT_485488 (A0A167JM36)
  1-(5-phospho-beta-D-ribosyl)-5'-AMP + H2O = 1-(5-phospho-beta-D-ribosyl)-5-[(5-phospho-beta-D-ribosylamino)methylideneamino]imidazole-4-carboxamide [RHEA:20049]
  1-(5-phospho-beta-D-ribosyl)-ATP + H2O = 1-(5-phospho-beta-D-ribosyl)-5'-AMP + diphosphate + H(+) [RHEA:22828]
  L-histidinol + 2 NAD(+) + H2O = L-histidine + 2 NADH + 3 H(+) [RHEA:20641]
Step 4 of 9: 1-(5-phosphoribosyl)-5-[(5-phosphoribosylamino)methylideneamino]imidazole-4-carboxamide isomerase (EC 5.3.1.16). Genes: CALVIDRAFT_544250 (A0A167QQU6)
  1-(5-phospho-beta-D-ribosyl)-5-[(5-phospho-beta-D-ribosylamino)methylideneamino]imidazole-4-carboxamide = 5-[(5-phospho-1-deoxy-D-ribulos-1-ylimino)methylamino]-1-(5-phospho-beta-D-ribosyl)imidazole-4-carboxamide [RHEA:15469]
Step 5 of 9: imidazole glycerol-phosphate synthase (EC 4.3.2.10); glutaminase (EC 3.5.1.2). Genes: CALVIDRAFT_562303 (A0A167P3Z8)
  5-[(5-phospho-1-deoxy-D-ribulos-1-ylimino)methylamino]-1-(5-phospho-beta-D-ribosyl)imidazole-4-carboxamide + L-glutamine = D-erythro-1-(imidazol-4-yl)glycerol 3-phosphate + 5-amino-1-(5-phospho-beta-D-ribosyl)imidazole-4-carboxamide + L-glutamate + H(+) [RHEA:24793]
  L-glutamine + H2O = L-glutamate + NH4(+) [RHEA:15889]
Step 6 of 9: imidazoleglycerol-phosphate dehydratase (EC 4.2.1.19). Genes: CALVIDRAFT_535976 (A0A167NMW0)
  D-erythro-1-(imidazol-4-yl)glycerol 3-phosphate = 3-(imidazol-4-yl)-2-oxopropyl phosphate + H2O [RHEA:11040]
Step 8 of 9: histidinol-phosphatase (EC 3.1.3.15). Genes: CALVIDRAFT_523693 (A0A167FM80)
  L-histidinol phosphate + H2O = L-histidinol + phosphate [RHEA:14465]
